Pathway: Glycerolipid metabolism - Caulifigura coniformis
KEGG pathway ccos00561
Organism: Caulifigura coniformis (Prokaryotes > Bacteria > Planctomycetota > Caulifigura)
The steps and any description are KEGG's general ones. This genome's genes are matched to them by orthology.
Only part of this genome's gene assignments is listed here.
Class: Metabolism > Lipid metabolism

Reactions:
- Glycerol => sn-Glycerol 3-phosphate. ATP + Glycerol <=> ADP + sn-Glycerol 3-phosphate (R00847, EC 2.7.1.30). Catalysed by glycerol kinase: glpK_1 (Pan44_05730).
- Acyl phosphate + sn-Glycerol 3-phosphate => 1-Acyl-sn-glycerol 3-phosphate. Acyl phosphate + sn-Glycerol 3-phosphate <=> 1-Acyl-sn-glycerol 3-phosphate + Orthophosphate (R12241, EC 2.3.1.275). Catalysed by acyl phosphate:glycerol-3-phosphate acyltransferase: plsY (Pan44_52040).
- 1,2-Diacyl-sn-glycerol => Phosphatidate. ATP + 1,2-Diacyl-sn-glycerol <=> ADP + Phosphatidate (R02240, EC 2.7.1.107). Catalysed by diacylglycerol kinase (ATP): dgkA (Pan44_02760).
- D-Glyceraldehyde <=> D-Glycerate. D-Glyceraldehyde + NAD+ + H2O <=> D-Glycerate + NADH + H+ (R01752, EC 1.2.1.3). Catalysed by aldehyde dehydrogenase (NAD+): betB (Pan44_40640).
- D-Glycerate => 2-Phospho-D-glycerate. D-Glycerate + ATP <=> 2-Phospho-D-glycerate + ADP (R08572, EC 2.7.1.165). Catalysed by glycerate 2-kinase: ttuD (Pan44_05350).
- Acyl-[acyl-carrier protein] => Acyl phosphate. Acyl-[acyl-carrier protein] + Orthophosphate <=> Acyl phosphate + Acyl-carrier protein (R12240, EC 2.3.1.274). Catalysed by phosphate acyltransferase: plsX (Pan44_55150).
